MapMan bin: Nucleotide metabolism > purines > ribonucleotide (RN) anabolism > bifunctional 5-aminoimidazole-4-carboxamide RN transformylase and IMP cyclohydrolase
Species: Carica papaya
Database: MapMan bin assignment (PLAZA 5.0)
Identifier: 6.1.1.9
Parent bin: Nucleotide metabolism > purines > ribonucleotide (RN) anabolism

Genes assigned to this bin (2):
- Cpa.g.c33226
- Cpa.g.sc30.140
